Vitamin B2 metabolism in Fusobacterium nucleatum subsp animalis 11 3 2
Subsystem of AGORA2 Fusobacterium nucleatum subsp animalis 11 3 2, a genome-scale metabolic model of Fusobacterium nucleatum subsp animalis 11 3 2, version 2.01. It holds 11 reactions and 11 genes.

reaction | equation | compartment | EC | gene rule | PMID
3,4-Dihydroxy-2-butanone-4-phosphate synthase | D-ribulose 5-phosphate(2-) => 3,4-dihydroxy-2-butanone 4-phosphate + Formate + proton | cytosol | 4.1.99.12 | 457403.8.1407_6.peg | -
riboflavin synthase | 4-(1-D-Ribitylamino)-5-aminouracil + 3,4-dihydroxy-2-butanone 4-phosphate => 6,7-Dimethyl-8-(1-D-ribityl)lumazine + 2 Water + hydrogenphosphate | cytosol | 2.5.1.9 | 457403.8.1404_8.peg | -
riboflavin synthase | 2 6,7-Dimethyl-8-(1-D-ribityl)lumazine => 4-(1-D-Ribitylamino)-5-aminouracil + Riboflavin | cytosol | 2.5.1.9 | 457403.8.1406_10.peg | -
Riboflavin Kinase | ATP + Riboflavin => ADP + FMN + proton | cytosol | 2.7.1.26 | 457403.8.838_17_19.peg | -
FMN Adenylyltransferase | ATP + FMN + proton => Flavin adenine dinucleotide oxidized + Diphosphate | cytosol | 2.7.7.2 | 457403.8.838_17_19.peg | -
diaminohydroxyphosphoribosylaminopryrimidine deaminase (25drapp) | 2,5-Diamino-6-(ribosylamino)-4-(3H)-pyrimidinone 5-phosphate + Water + proton => 5-Amino-6-(5-phosphoribosylamino)uracil + Ammonium | cytosol | 3.5.4.26 | 457403.8.1405_2_5.peg | -
5-amino-6-(5-phosphoribosylamino)uracil reductase | 5-Amino-6-(5-phosphoribosylamino)uracil + proton + Nicotinamide adenine dinucleotide phosphate - reduced => 5-Amino-6-(5-phosphoribitylamino)uracil + Nicotinamide adenine dinucleotide phosphate | cytosol | 1.1.1.193 | 457403.8.1405_2_5.peg | -
Ferroxidase | 4 Fe2+ + 4 proton + O2 => 4 Fe3+ + 2 Water | cytosol | 1.16.3.1 | HMPREF0401_RS11265 | -
GTP cyclohydrolase II | GTP + 3 Water => 2,5-Diamino-6-hydroxy-4-(5-phosphoribosylamino)-pyrimidine + Formate + 2 proton + Diphosphate | cytosol | 3.5.4.25 | 457403.8.1407_6.peg | -
diaminohydroxyphosphoribosylaminopyrimidine deaminase | 2,5-Diamino-6-hydroxy-4-(5-phosphoribosylamino)-pyrimidine + Water + proton => 5-Amino-6-(5-phosphoribosylamino)uracil + Ammonium | cytosol | 3.5.4.26 | (HMPREF0401_RS05980 or WP_008692284.1) and HMPREF0401_RS05980 | -
GTP diphosphokinase | ATP + GTP => AMP + Guanosine 3-diphosphate 5-triphosphate + proton | cytosol | 2.7.6.5 | HMPREF0401_RS06230 or (RO08_RS04365 [WP_005909135.1] or HMPREF0401_RS09740) | -